Organism: Spirodela polyrhiza
Source: MapMan bin assignment (PLAZA 5.0)

Genes assigned to this bin (1):
- Spipo3G0043500

MapMan bin: Protein homeostasis > ubiquitin-proteasome system > membrane-associated protein degradation > CDC48-NPL4-UFD1 chaperone complex > component NPL4
Identifier: 19.2.4.1.3
Parent bin: Protein homeostasis > ubiquitin-proteasome system > membrane-associated protein degradation > CDC48-NPL4-UFD1 chaperone complex
